Path2Models BMID000000141055: Taurine and hypotaurine metabolism
Organism: Glycine max
6 reactions and 43 genes.
The model assigns no subsystems; reactions are grouped by the KEGG pathway of their KEGG reaction, so a group may be only a fragment of its pathway. Arrows are two-way because the pipeline did not curate directions.

1. L-glutamate:NAD+ oxidoreductase (deaminating), EC 1.4.1.2, 1.4.1.3, 1.4.1.4
   H2O + NAD(+) + L-glutamate <-> H(+) + NADH(2-) + NH4(+) + 2-oxoglutarate  (intracellular)
   Genes: LOC100777869 or LOC100789509 or LOC100793231 or LOC100801250 or LOC100801991 or GDH1 or LOC100788009 or LOC100811514 or LOC100815931 or LOC100819513 or LOC547792

2. L-Alanine:NAD+ oxidoreductase (deaminating), EC 1.4.1.1
   H2O + L-alanine zwitterion + NAD(+) <-> H(+) + NADH(2-) + NH4(+) + pyruvate  (intracellular)
   Genes: ALAAT1 or ALAAT2 or LOC100170733 or LOC100776235 or LOC100780526 or LOC100786630 or LOC100787173 or LOC100804017 or LOC732565

3. 3-Sulfo-L-alanine carboxy-lyase (taurine-forming), EC 4.1.1.-, 4.1.1.15, 4.1.1.29
   H(+) + L-cysteate(1-) <-> CO(2) + taurine  (intracellular)
   Genes: LOC100781791 or LOC100782330 or LOC100783047 or LOC100787167 or LOC100788376 or LOC100791696 or LOC100796475 or LOC100812201 or LOC547724

4. 3-Sulfino-L-alanine carboxy-lyase, EC 4.1.1.15, 4.1.1.29
   H(+) + 3-sulfino-L-alanine <-> CO(2) + hypotaurine zwitterion  (intracellular)
   Genes: LOC100781791 or LOC100782330 or LOC100783047 or LOC100787167 or LOC100788376 or LOC100791696 or LOC100796475 or LOC100812201 or LOC547724

5. Cysteamine:oxygen oxidoreductase, EC 1.13.11.19
   H(+) + hypotaurine zwitterion <-> cysteaminium + dioxygen  (intracellular)
   Genes: LOC100527888 or LOC100775871 or LOC100777850 or LOC100781307 or LOC100797790 or LOC100800920 or LOC100805101 or LOC100807889 or LOC100810087 or LOC100811165

6. (5-L-glutamyl)-peptide:taurine 5-glutamyltransferase, EC 2.3.2.2
   taurine + (5-L-Glutamyl)-peptide <-> a peptide + 5-Glutamyl-taurine  (intracellular)
   Genes: LOC100797040 or LOC100810474 or LOC100813586 or LOC100819288

Genes: LOC100777869, LOC100789509, LOC100793231, LOC100801250, LOC100801991, GDH1, LOC100788009, LOC100811514, LOC100815931, LOC100819513, LOC547792, LOC100781791, LOC100782330, LOC100783047, LOC100787167, LOC100788376, LOC100791696, LOC100796475, LOC100812201, LOC547724, LOC100527888, LOC100775871, LOC100777850, LOC100781307, LOC100797790, LOC100800920, LOC100805101, LOC100807889, LOC100810087, LOC100811165, LOC100797040, LOC100810474, LOC100813586, LOC100819288, ALAAT1, ALAAT2, LOC100170733, LOC100776235, LOC100780526, LOC100786630, LOC100787173, LOC100804017, LOC732565